Selenocysteinyl-tRNA(Sec) biosynthesis in Spiroplasma monobiae MQ-1

Class: Aminoacyl-tRNA biosynthesis. Proteins placed by automatic annotation (unreviewed entries).

Sub-pathway: L-seryl-tRNA(Sec) from L-serine and tRNA(Sec)
Step 1 of 1: serine--tRNA ligase (EC 6.1.1.11). Genes: serS (SMONO_v1c00050, A0A2K9LT45)
  tRNA(Ser) + L-serine + ATP = L-seryl-tRNA(Ser) + AMP + diphosphate + H(+) [RHEA:12292]
  tRNA(Sec) + L-serine + ATP = L-seryl-tRNA(Sec) + AMP + diphosphate + H(+) [RHEA:42580]
